A KEGG organism pathway
Organism: Amycolatopsis methanolica (Prokaryotes > Bacteria > Actinomycetota > Amycolatopsis)
Genes are placed on KEGG's reference pathway by orthology. The organism may not use every step.

## Reactions
* Acetyl phosphate <=> Acetate. ATP + Acetate <=> ADP + Acetyl phosphate (R00315, EC 2.7.2.1). Catalysed by acetate kinase: ackA (AMETH_3046).
* L-Cysteate => Taurine. L-Cysteate <=> Taurine + CO2 (R01682, EC 4.1.1.15). Catalysed by glutamate decarboxylase: gadB (AMETH_6653).
* L-Glutamate => 2-Oxoglutarate. L-Glutamate + NAD+ + H2O <=> 2-Oxoglutarate + Ammonia + NADH + H+ (R00243, EC 1.4.1.2). Catalysed by glutamate dehydrogenase: gudB (AMETH_1685).
* Taurine => 5-L-Glutamyl-taurine. (5-L-Glutamyl)-peptide + Taurine <=> Peptide + 5-L-Glutamyl-taurine (R01687, EC 2.3.2.2). Catalysed by gamma-glutamyltranspeptidase / glutathione hydrolase: ggt2 (AMETH_2197), AMETH_4134, ggt (AMETH_2720), AMETH_6042.
* Taurine => Aminoacetaldehyde + Sulfite. Taurine + 2-Oxoglutarate + Oxygen <=> Sulfite + Aminoacetaldehyde + Succinate + CO2 (R05320, EC 1.14.11.17). Catalysed by taurine dioxygenase: tauD (AMETH_4343).
* L-Alanine <=> Pyruvate. L-Alanine + NAD+ + H2O <=> Pyruvate + Ammonia + NADH + H+ (R00396, EC 1.4.1.1). Catalysed by alanine dehydrogenase: ald (AMETH_5750).
* 3-Sulfino-L-alanine => Hypotaurine. 3-Sulfino-L-alanine <=> Hypotaurine + CO2 (R02466, EC 4.1.1.15). Catalysed by glutamate decarboxylase: gadB.

This pathway is Taurine and hypotaurine metabolism - Amycolatopsis methanolica.
KEGG pathway amq00430
Class: Metabolism > Metabolism of other amino acids
